Protein homeostasis > ubiquitin-proteasome system > 26S proteasome > 19S regulatory particle > non-ATPase components > regulatory component RPN3
Lotus japonicus, MapMan bin assignment (PLAZA 5.0)

Identifier: 19.2.5.2.2.3
Parent bin: Protein homeostasis > ubiquitin-proteasome system > 26S proteasome > 19S regulatory particle > non-ATPase components

Genes assigned to this bin (1):
- Lj1g0026889
